Organism: Nocardia coubleae. Proteins placed by automatic annotation (unreviewed entries).

Other members. Genes: HGA10_04520 (A0A846W1Q5), pgsA (HGA10_19740, A0A846WAC5)

Pathway: phospholipid metabolism (lipid metabolism) in Nocardia coubleae.
